Coenzyme A biosynthesis in Nocardiopsis gilva YIM 90087

Class: Cofactor biosynthesis. Proteins placed by automatic annotation (unreviewed entries).

Sub-pathway: CoA from (R)-pantothenate
Step 1 of 5: pantothenate kinase (EC 2.7.1.33). Genes: coaA (CDO52_25030, A0A223SBT8), coaX (CDO52_25715, A0A223SCC3)
  (R)-pantothenate + ATP = (R)-4'-phosphopantothenate + ADP + H(+) [RHEA:16373]
Step 3 of 5: phosphopantothenoylcysteine decarboxylase (EC 4.1.1.36); phosphopantothenate--cysteine ligase (CTP) (EC 6.3.2.5). Genes: coaBC (CDO52_11825, A0A223S5L1)
  N-[(R)-4-phosphopantothenoyl]-L-cysteine + H(+) = (R)-4'-phosphopantetheine + CO2 [RHEA:16793]
  (R)-4'-phosphopantothenate + L-cysteine + CTP = N-[(R)-4-phosphopantothenoyl]-L-cysteine + CMP + diphosphate + H(+) [RHEA:19397]
Step 4 of 5: pantetheine-phosphate adenylyltransferase (EC 2.7.7.3). Genes: coaD (CDO52_08790, A0A223S4C3)
  (R)-4'-phosphopantetheine + ATP + H(+) = 3'-dephospho-CoA + diphosphate [RHEA:19801]
Step 5 of 5: dephospho-CoA kinase (EC 2.7.1.24). Genes: coaE (CDO52_12580, A0A223S663)
  3'-dephospho-CoA + ATP = ADP + CoA + H(+) [RHEA:18245]
